Pentose and glucuronate interconversions - Dermacentor silvarum
KEGG pathway dsv00040
Organism: Dermacentor silvarum (Eukaryotes > Animals > other Arthropods > Chelicerates)
Genes are placed on KEGG's reference pathway by orthology. The organism may not use every step.
Class: Metabolism > Carbohydrate metabolism

## Glucuronate pathway (uronate pathway) (module M00014, partly present)
Step 1: UDP-glucose <=> UDP-glucuronate. UDP-glucose + H2O + 2 NAD+ <=> UDP-glucuronate + 2 NADH + 2 H+ (R00286, EC 1.1.1.22). Catalysed by UDPglucose 6-dehydrogenase: sgl (119449656).
Step 2: UDP-glucuronate <=> beta-D-Glucuronoside. Reaction R01383. No gene is listed for this step.
Step 3: beta-D-Glucuronoside => D-Glucuronate. H2O + beta-D-Glucuronoside <=> D-Glucuronate + Alcohol (R01478, EC 3.2.1.31). Catalysed by beta-glucuronidase: 119442482.
Step 4: D-Glucuronate <=> L-Gulonate. L-Gulonate + NADP+ <=> D-Glucuronate + NADPH + H+ (R01481, EC 1.1.1.2). Catalysed by alcohol dehydrogenase (NADP+): 119458430.
Step 5: L-Gulonate <=> 3-Dehydro-L-gulonate. L-Gulonate + NAD+ <=> 3-Dehydro-L-gulonate + NADH + H+ (R02640, EC 1.1.1.45). Catalysed by L-gulonate 3-dehydrogenase: Had1 (119460873).
Step 6: 3-Dehydro-L-gulonate <=> L-Xylulose. 3-Dehydro-L-gulonate <=> L-Xylulose + CO2 (R01905, EC 4.1.1.34). Catalysed by dehydro-L-gulonate decarboxylase: 119446533.
Step 7: L-Xylulose <=> Xylitol. Xylitol + NADP+ <=> L-Xylulose + NADPH + H+ (R01904, EC 1.1.1.10). Catalysed by L-xylulose reductase: 119436266, 119436297.
Step 8: Xylitol <=> D-Xylulose. Xylitol + NAD+ <=> D-Xylulose + NADH + H+ (R01896, EC 1.1.1.14). Catalysed by L-iditol 2-dehydrogenase: 119466259.
Step 9: D-Xylulose <=> D-Xylulose 5-phosphate. ATP + D-Xylulose <=> ADP + D-Xylulose 5-phosphate (R01639, EC 2.7.1.17). Catalysed by xylulokinase: 119442058.

## Further reactions
Pectin => Pectate. Pectin + n H2O <=> n Methanol + Pectate (R02362, EC 3.1.1.11). Catalysed by pectinesterase: 119464562.
D-Glucose 1-phosphate => UDP-glucose. UTP + D-Glucose 1-phosphate <=> Diphosphate + UDP-glucose (R00289, EC 2.7.7.9). Catalysed by UTP--glucose-1-phosphate uridylyltransferase: UGP (119458070).
Xylitol <=> D-Xylose. Xylitol + NADP+ <=> D-Xylose + NADPH + H+ (R01431, EC 1.1.1.21). Catalysed by aldehyde reductase: 119436631, 119456092, 119465116.
D-Xylose => D-Xylonolactone. D-Xylose + NADP+ <=> D-Xylonolactone + NADPH + H+ (R01430, EC 1.1.1.179). Catalysed by dihydrodiol dehydrogenase / D-xylose 1-dehydrogenase (NADP): 119455607, 119456492.
D-Ribulose 5-phosphate <=> D-Xylulose 5-phosphate (R01529, EC 5.1.3.1). Catalysed by ribulose-phosphate 3-epimerase: Rpe (119455410).
D-Ribulose <=> D-Ribulose 5-phosphate. ATP + D-Ribulose <=> ADP + D-Ribulose 5-phosphate (R01526, EC 2.7.1.47). Catalysed by D-ribulokinase: 119433801.
L-Arabitol <=> L-Arabinose. L-Arabitol + NAD+ <=> L-Arabinose + NADH + H+ (R01758, EC 1.1.1.21). Catalysed by aldehyde reductase: 119436631, 119456092, 119465116.
L-Arabitol <=> L-Arabinose. L-Arabitol + NADP+ <=> L-Arabinose + NADPH + H+ (R01759, EC 1.1.1.21). Catalysed by aldehyde reductase: 119436631, 119456092, 119465116.
D-Ribitol 5-phosphate <=> CDP-ribitol. CTP + D-Ribitol 5-phosphate <=> Diphosphate + CDP-ribitol (R02921, EC 2.7.7.40). Catalysed by D-ribitol-5-phosphate cytidylyltransferase: 119461686.
